One subsystem of KBase model GCF_000404165.1, a genome-scale metabolic model of Methanobrevibacter sp. AbM4: 11 reactions and 3 genes.
The model file names no subsystems; reactions are grouped by the subsystem or pathway that their identifiers have in BiGG, VMH, KEGG or MetaCyc, so a group may be only a fragment of its pathway.

1. Isopentenyl-diphosphate delta3-delta2-isomerase, EC 5.3.3.2
   Isopentenyldiphosphate <=> DMAPP  (cytosol)
   Genes: fni

2. Dimethylallyl-diphosphate:isopentenyl-diphosphate, EC 2.5.1.1
   Isopentenyldiphosphate + DMAPP => PPi + H+ + Geranyldiphosphate  (cytosol)
   Genes: idsA

3. Geranyl-diphosphate:isopentenyl-diphosphate geranyltrans-transferase, EC 2.5.1.10
   Isopentenyldiphosphate + Geranyldiphosphate => PPi + H+ + Farnesyldiphosphate  (cytosol)
   Genes: idsA

4. trans,trans-Farnesyl-diphosphate:isopentenyl-diphosphate farnesyltranstransferase, EC 2.5.1.29
   Isopentenyldiphosphate + Farnesyldiphosphate => PPi + H+ + Geranylgeranyl diphosphate  (cytosol)
   Genes: idsA

5. (2E,6E)-farnesyl-diphosphate:isopentenyl-diphosphate farnesyltranstransferase (adding 3 isopentenyl units), EC 2.5.1.83
   3 Isopentenyldiphosphate + Farnesyldiphosphate => 3 PPi + 3 H+ + all-trans-Hexaprenyl diphosphate  (cytosol)

6. Undecaprenyl diphosphate synthase, EC 2.5.1.31
   8 Isopentenyldiphosphate + Farnesyldiphosphate => 8 PPi + 8 H+ + Bactoprenyl diphosphate  (cytosol)

7. 1-hydroxy-2-methyl-2-(E)-butenyl 4-diphosphate reductase (dmpp), EC 1.17.1.2
   NADH + H+ + 1-Hydroxy-2-methyl-2-butenyl 4-diphosphate => H2O + NAD + DMAPP  (cytosol)

8. 1-Deoxy-D-xylulose-5-phosphate isomeroreductase, EC 1.1.1.267
   NADPH + H+ + 1-deoxy-D-xylulose5-phosphate => NADP + 2-C-methyl-D-erythritol4-phosphate  (cytosol)

9. CTP: 2-C-Methyl-D-erythritol 4-phosphate cytidylyltransferase, EC 2.7.7.60
   CTP + 2-C-methyl-D-erythritol4-phosphate <=> PPi + 4--cytidine5-diphospho-2-C-methyl-D-erythritol  (cytosol)
   Genes: ABM4_RS05005

10. ATP:4-(Cytidine 5'-diphospho)-2-C-methyl-D-erythritol 2-phosphotransferase, EC 2.7.1.148
   ATP + 4--cytidine5-diphospho-2-C-methyl-D-erythritol => ADP + H+ + 2-phospho-4--cytidine5-diphospho-2-C-methyl-D-erythritol  (cytosol)

11. 2-Phospho-4-(cytidine 5'-diphospho)-2-C-methyl-D-erythritol CMP-lyase (cyclizing), EC 4.6.1.12
   2-phospho-4--cytidine5-diphospho-2-C-methyl-D-erythritol => CMP + 2-C-methyl-D-erythritol2-4-cyclodiphosphate  (cytosol)

Genes: idsA, fni, ABM4_RS05005

Subsystem: Terpenoid backbone biosynthesis